Organism: Aminipila luticellarii. Proteins placed by automatic annotation (unreviewed entries).

Sub-pathway: CO(2) and NH(3) from carbamoyl phosphate
Step 1 of 1: carbamate kinase (EC 2.7.2.2). Genes: arcC (EQM06_05060, A0A410PYP4)
  hydrogencarbonate + NH4(+) + ATP = carbamoyl phosphate + ADP + H2O + H(+) [RHEA:10152]

Pathway: carbamoyl phosphate degradation (metabolic intermediate metabolism) in Aminipila luticellarii.
